Pathway: D-Amino acid metabolism - Petrocella atlantisensis
KEGG pathway cbar00470
Organism: Petrocella atlantisensis (Prokaryotes > Bacteria > Clostridia > Petrocella)
Genes are placed on KEGG's reference pathway by orthology. The organism may not use every step.
Class: Metabolism > Metabolism of other amino acids

Reactions:
  L-Arginine <=> D-Arginine (R00567, EC 5.1.1.10). Catalysed by amino-acid racemase: ygeA (PATL70BA_0781).
  L-Alanine <=> D-Alanine (R00401, EC 5.1.1.1). Catalysed by alanine racemase: alr (PATL70BA_3290).
  D-Alanine => D-Alanyl-D-alanine. ATP + 2 D-Alanine <=> ADP + Orthophosphate + D-Alanyl-D-alanine (R01150, EC 6.3.2.4). Catalysed by D-alanine-D-alanine ligase: ddl (PATL70BA_3035), ddlA (PATL70BA_3151).
  L-Glutamine <=> D-Glutamine (R00579, EC 5.1.1.10). Catalysed by amino-acid racemase: ygeA.
  L-Serine <=> D-Serine (R00589, EC 5.1.1.10). Catalysed by amino-acid racemase: ygeA.
  L-Ornithine <=> D-Ornithine (R00672, EC 5.1.1.10). Catalysed by amino-acid racemase: ygeA.
  L-Cysteine <=> D-Cysteine (R00903, EC 5.1.1.10). Catalysed by amino-acid racemase: ygeA.
  LL-2,6-Diaminoheptanedioate <=> meso-2,6-Diaminoheptanedioate (R02735, EC 5.1.1.7). Catalysed by diaminopimelate epimerase: dapF (PATL70BA_0668).
  meso-2,6-Diaminoheptanedioate => L-Lysine. meso-2,6-Diaminoheptanedioate <=> L-Lysine + CO2 (R00451, EC 4.1.1.20). Catalysed by diaminopimelate decarboxylase: lysA (PATL70BA_0610).
  L-Lysine <=> D-Lysine (R00460, EC 5.1.1.10). Catalysed by amino-acid racemase: ygeA.
